Glycerol degradation via glycerol kinase pathway in Vombatus ursinus

Class: Polyol metabolism. Proteins placed by automatic annotation (unreviewed entries).

Sub-pathway: sn-glycerol 3-phosphate from glycerol
Step 1 of 1: glycerol kinase (EC 2.7.1.30). Genes: GK5 (A0A4X2KLE1)
  glycerol + ATP = sn-glycerol 3-phosphate + ADP + H(+) [RHEA:21644]

Not placed at a step:
Other members. Genes: GK (A0A4X2LVB9)
